Protein homeostasis > ubiquitin-proteasome system > ubiquitin-fold protein conjugation > UFM conjugation > UFM-conjugation E2 protein
Glycine max, MapMan bin assignment (MapMan store resource 533)

Identifier: 19.2.2.6.3
Parent bin: Protein homeostasis > ubiquitin-proteasome system > ubiquitin-fold protein conjugation > UFM conjugation

Genes assigned to this bin (2):
- LOC100499901 (uncharacterized LOC100499901)
- LOC100527748 (uncharacterized LOC100527748)
